Organism: Eucalyptus grandis
Source: MapMan bin assignment (PLAZA 5.0)

Genes assigned to this bin (1):
- LOC104442250 (3-phosphoshikimate 1-carboxyvinyltransferase 2)

MapMan bin: Amino acid metabolism > biosynthesis > shikimate family > shikimate pathway > 5-enolpyruvyl-shikimate 3-phosphate (EPSP) synthase
Identifier: 4.1.5.1.5
Parent bin: Amino acid metabolism > biosynthesis > shikimate family > shikimate pathway
